Organism: Halosimplex litoreum. Proteins placed by automatic annotation (unreviewed entries).

Member: pyruvate, water dikinase (EC 2.7.9.2). Genes: ppsA (I7X12_05135, A0A7T3G0B0)
  pyruvate + ATP + H2O = phosphoenolpyruvate + AMP + phosphate + 2 H(+) [RHEA:11364]
Member: glucose-6-phosphate isomerase (EC 5.3.1.9). Genes: pgi (I7X12_07910, A0A7T3G1C9)
  alpha-D-glucose 6-phosphate = beta-D-fructose 6-phosphate [RHEA:11816]
Member: triose-phosphate isomerase (EC 5.3.1.1). Genes: tpiA (I7X12_20400, A0A7T3FZC6)
  D-glyceraldehyde 3-phosphate = dihydroxyacetone phosphate [RHEA:18585]
Member: phosphoenolpyruvate carboxykinase (ATP) (EC 4.1.1.49). Genes: I7X12_17490 (A0A7T3KUQ8)
  oxaloacetate + ATP = phosphoenolpyruvate + ADP + CO2 [RHEA:18617]

Pathway: gluconeogenesis (carbohydrate biosynthesis) in Halosimplex litoreum.
